MapMan bin: Polyamine metabolism > polyamine degradation > copper-containing amine oxidase (CuAO)
Species: Zoysia japonica ssp. nagirizaki
Database: MapMan bin assignment (PLAZA 5.0)
Identifier: 8.5.1
Parent bin: Polyamine metabolism > polyamine degradation

Genes assigned to this bin (3):
- Zjn_sc00001.1.g06190.1.am.mkhc
- Zjn_sc00032.1.g01900.1.sm.mkhc
- Zjn_sc00164.1.g00160.1.am.mk
